# RNA processing > RNA modification > tRNA maturation > A-to-I RNA editing > TAD2-TAD3 tRNA adenosine deaminase complex > component TAD2

Organism: Marchantia polymorpha
Source: MapMan bin assignment (MapMan store resource 538)

Genes assigned to this bin (1):
- mapoly0047s0093

Identifier: 16.2.4.10.2.1
Parent bin: RNA processing > RNA modification > tRNA maturation > A-to-I RNA editing > TAD2-TAD3 tRNA adenosine deaminase complex
